# Carbon fixation pathways in prokaryotes - Rhodococcus coprophilus
KEGG pathway rcr00720
Organism: Rhodococcus coprophilus (Prokaryotes > Bacteria > Actinomycetota > Rhodococcus)
Derived from the reference map by orthology, which does not show that the pathway is active here.
Class: Metabolism > Energy metabolism

Carbon fixation is an important pathway for autotrophs living in various environments. Plants and cyanobacteria fix CO2 as organic compounds using solar energy mainly by the reductive pentose phosphate cycle (also called Calvin cycle, Calvin-Benson cycle, or Calvin-Benson-Bassham cycle). There are, at least, five additional carbon fixation pathways known to exist in autotrophic bacteria and archaea, which differ in reducing compounds, energy source, and oxygen sensitivity of enzymes. (i) The reductive citric acid cycle (Arnon-Buchanan cycle) is found in microaerophiles and anaerobes, such as green sulfur bacteria. In one complete turn of this cycle, four molecules of CO2 are fixed by the enzymes that are sensitive to oxygen, resulting in the production of one molecule of oxaloacetate, which is itself an intermediate of the cycle. (ii) The reductive acetyl-CoA pathway (Wood-Ljungdahl pathway) is found in strictly anaerobic bacteria and archaea (Proteobacteria, Planctomycetes, Spirochaetes, and Euryarchaeota), some of which are methane-forming. A bifunctional enzyme, carbon monoxide dehydrogenase/acetyl-CoA synthase, catalyzes the reactions from CO2 to CO and from CO2 to a methyl group, and then to generate acetyl-CoA. (iii) The 3-hydroxypropionate bicycle is found in some green non-sulphur bacteria of the family Chloroflexaceae. In one complete turn of this bicycle, three molecules of bicarbonate are converted into one molecule of pyruvate. In addition, this bicycle provides the secondary benefit of useful intermediates for biosynthesis: acetyl-CoA, glyoxylate, and succinyl-CoA. (iv) The hydroxypropionate-hydroxybutyrate cycle is found in aerobic Crenarchaeota, Acidianus, Metallosphaera, and Sulfolobales. Some of the intermediates and the carboxylation reactions are the same as in the 3-hydroxypropionate bicycle. One complete turn of this cycle generates two molecules of acetyl-CoA, one of which is reutilized in the the cycle and the other is removed for cell material biosynthesis. (v) The dicarboxylate-hydroxybutyrate cycle was named after its intermediates: succinate (a kind of dicarboxylate) and hydroxybutyrate. This cycle has been found only in Ignicoccus hospitals, a strictly anaerobic hyperthermophilic archaea. Recent genome study suggests that this cycle may exist in Desulfurococcales (to which Ignicoccus belongs) and Thermoproteales (a taxon close to the origin of archaea). The first half of the cycle, from acetyl-CoA to succinate-CoA, corresponds to the reductive citric acid cycle and the latter half of the cycle, from succinate-CoA to two molecules of acetyl-CoA, corresponds to the hydroxypropionate-hydroxybutyrate cycle.

Phosphate acetyltransferase-acetate kinase pathway, acetyl-CoA => acetate (module M00579, complete in this genome):
Step 1: Acetyl-CoA <=> Acetyl phosphate. Acetyl-CoA + Orthophosphate <=> CoA + Acetyl phosphate (R00230, EC 2.3.1.8). Catalysed by phosphate acetyltransferase: pta (NCTC10994_03409).
Step 2: Acetyl phosphate <=> Acetate. ATP + Acetate <=> ADP + Acetyl phosphate (R00315, EC 2.7.2.1). Catalysed by acetate kinase: askA (NCTC10994_03410).

Reductive citrate cycle (Arnon-Buchanan cycle) (module M00173, partly present):
Step 1: Acetyl-CoA => Pyruvate. 2 Reduced ferredoxin + Acetyl-CoA + CO2 + 2 H+ <=> 2 Oxidized ferredoxin + Pyruvate + CoA (R01196, EC 1.2.7.11). Catalysed by 2-oxoglutarate/2-oxoacid ferredoxin oxidoreductase subunit alpha: NCTC10994_03094; 2-oxoglutarate/2-oxoacid ferredoxin oxidoreductase subunit beta: NCTC10994_03095.
Step 2: Pyruvate => Phosphoenolpyruvate. ATP + Pyruvate + H2O <=> AMP + Phosphoenolpyruvate + Orthophosphate (R00199, EC 2.7.9.2). Catalysed by pyruvate, water dikinase: ppsA_2 (NCTC10994_01503).
Step 3: Phosphoenolpyruvate => Oxaloacetate. Orthophosphate + Oxaloacetate <=> H2O + Phosphoenolpyruvate + CO2 (R00345, EC 4.1.1.31). Catalysed by phosphoenolpyruvate carboxylase: ppc (NCTC10994_00609).
Alternative to steps 2-3: Pyruvate => Oxaloacetate. ATP + Pyruvate + HCO3- <=> ADP + Orthophosphate + Oxaloacetate (R00344, EC 6.4.1.1). Catalysed by pyruvate carboxylase: pca (NCTC10994_01017).
Step 4: Oxaloacetate => (S)-Malate. Reaction R00342. No gene is listed for this step.
Step 5: (S)-Malate <=> Fumarate. (S)-Malate <=> Fumarate + H2O (R01082, EC 4.2.1.2). Catalysed by fumarate hydratase, class I: fumB (NCTC10994_01498); fumarate hydratase, class II: fumC (NCTC10994_01560).
Step 6: Fumarate <=> Succinate. Quinone + Succinate <=> Hydroquinone + Fumarate (R02164, EC 1.3.5.1). Catalysed by succinate dehydrogenase flavoprotein subunit: sdhA1 (NCTC10994_00115), sdhA2 (NCTC10994_03838); succinate dehydrogenase iron-sulfur subunit: sdhB1 (NCTC10994_00116), sdhB (NCTC10994_03837); succinate dehydrogenase cytochrome b subunit: sdhC (NCTC10994_03840); succinate dehydrogenase membrane anchor subunit: sdhD2 (NCTC10994_03839).
Step 7: Succinate => Succinyl-CoA. ATP + Succinate + CoA <=> ADP + Orthophosphate + Succinyl-CoA (R00405, EC 6.2.1.5). Catalysed by succinyl-CoA synthetase alpha subunit: sucD (NCTC10994_01700); succinyl-CoA synthetase beta subunit: sucC (NCTC10994_01701).
Step 8: Succinyl-CoA => 2-Oxoglutarate. 2 Reduced ferredoxin + Succinyl-CoA + CO2 + 2 H+ <=> 2 Oxidized ferredoxin + 2-Oxoglutarate + CoA (R01197, EC 1.2.7.11, 1.2.7.3). Catalysed by 2-oxoglutarate/2-oxoacid ferredoxin oxidoreductase subunit alpha: NCTC10994_03094; 2-oxoglutarate/2-oxoacid ferredoxin oxidoreductase subunit beta: NCTC10994_03095.
Step 9: 2-Oxoglutarate => Isocitrate. Isocitrate + NADP+ <=> 2-Oxoglutarate + CO2 + NADPH + H+ (R00267, EC 1.1.1.42). Catalysed by isocitrate dehydrogenase: NCTC10994_03833.
Step 10: Isocitrate => cis-Aconitate. Isocitrate <=> cis-Aconitate + H2O (R01900, EC 4.2.1.3). Catalysed by aconitate hydratase A / 2-methylisocitrate dehydratase: acnA (NCTC10994_00576).
Step 11: cis-Aconitate => Citrate. Citrate <=> cis-Aconitate + H2O (R01325, EC 4.2.1.3). Catalysed by aconitate hydratase A / 2-methylisocitrate dehydratase: acnA.
Step 12: Citrate => (3S)-Citryl-CoA. Reaction R01322. No gene is listed for this step.
Step 13: (3S)-Citryl-CoA => Oxaloacetate + Acetyl-CoA. Reaction R00354. No gene is listed for this step.

Further reactions:
Acetyl-CoA => Malonyl-CoA. ATP + Acetyl-CoA + HCO3- <=> ADP + Orthophosphate + Malonyl-CoA (R00742, EC 6.4.1.2). Catalysed by acetyl-CoA carboxylase biotin carboxyl carrier protein: NCTC10994_03941.
(S)-Methylmalonyl-CoA => (R)-Methylmalonyl-CoA. (R)-Methylmalonyl-CoA <=> (S)-Methylmalonyl-CoA (R02765, EC 5.1.99.1). Catalysed by methylmalonyl-CoA/ethylmalonyl-CoA epimerase: NCTC10994_01151.
(R)-Methylmalonyl-CoA <=> Succinyl-CoA (R00833, EC 5.4.99.2). Catalysed by methylmalonyl-CoA mutase: mutB_1 (NCTC10994_00538), mutA (NCTC10994_00539); methylmalonyl-CoA mutase, N-terminal domain: mutB_2 (NCTC10994_02982); methylmalonyl-CoA mutase, C-terminal domain: scpA_2 (NCTC10994_02983).
2-Methylfumaryl-CoA <=> 3-Methylfumaryl-CoA (R09283, EC 5.4.1.3). Catalysed by 2-methylfumaryl-CoA isomerase: frc_2 (NCTC10994_02797).
Acetoacetyl-CoA => Acetyl-CoA. 2 Acetyl-CoA <=> CoA + Acetoacetyl-CoA (R00238, EC 2.3.1.16, 2.3.1.9). Catalysed by acetyl-CoA C-acetyltransferase: NCTC10994_01150, thlA (NCTC10994_01241), NCTC10994_01637, NCTC10994_02068, paaJ_2 (NCTC10994_02103), fadA_3 (NCTC10994_02332), NCTC10994_02559, fadA_5 (NCTC10994_02561), catF (NCTC10994_02813), bktB (NCTC10994_02881), paaJ_4 (NCTC10994_02898), NCTC10994_03000, NCTC10994_03059, fadI (NCTC10994_03160).
10-Formyltetrahydrofolate => 5,10-Methenyltetrahydrofolate. 5,10-Methenyltetrahydrofolate + H2O <=> 10-Formyltetrahydrofolate + H+ (R01655, EC 3.5.4.9). Catalysed by methylenetetrahydrofolate dehydrogenase (NADP+) / methenyltetrahydrofolate cyclohydrolase: folD (NCTC10994_03824).
5,10-Methenyltetrahydrofolate => 5,10-Methylenetetrahydrofolate. 5,10-Methylenetetrahydrofolate + NADP+ <=> 5,10-Methenyltetrahydrofolate + NADPH (R01220, EC 1.5.1.5). Catalysed by methylenetetrahydrofolate dehydrogenase (NADP+) / methenyltetrahydrofolate cyclohydrolase: folD.
5,10-Methylenetetrahydrofolate => 5-Methyltetrahydrofolate. 5-Methyltetrahydrofolate + NAD+ <=> 5,10-Methylenetetrahydrofolate + NADH + H+ (R07168, EC 1.5.1.54). Catalysed by methylenetetrahydrofolate reductase (NADH): metF (NCTC10994_00033).
Acetate => Acetyl-CoA. ATP + Acetate + CoA <=> AMP + Diphosphate + Acetyl-CoA (R00235, EC 6.2.1.1). Catalysed by acetyl-CoA synthetase: acs_1 (NCTC10994_00916), acs_2 (NCTC10994_02263).

Modules complete in this genome:
Phosphate acetyltransferase-acetate kinase pathway, acetyl-CoA => acetate (M00579)
